MapMan bin: Cell cycle organisation > cytokinesis > phragmoplast disassembly > Katanin ATP-dependent microtubule severing complex
Species: Salvia bowleyana
Database: MapMan bin assignment (PLAZA 5.0)
Identifier: 13.4.4.2
Parent bin: Cell cycle organisation > cytokinesis > phragmoplast disassembly
Child terms with annotated genes: Cell cycle organisation > cytokinesis > phragmoplast disassembly > Katanin ATP-dependent microtubule severing complex > regulatory component (1)

Cell cycle organisation > cytokinesis > phragmoplast disassembly > Katanin ATP-dependent microtubule severing complex > regulatory component (1):
- SalBow2G2962
